A KEGG organism pathway
Organism: Flavisolibacter ginsenosidimutans (Prokaryotes > Bacteria > Bacteroidota > Flavisolibacter)
Projected from a reference pathway through KEGG orthologs, so not all of it need apply to this organism.

[Reactions]
* 2,5-Dioxopentanoate => 2-Oxoglutarate. 2,5-Dioxopentanoate + NADP+ + H2O <=> 2-Oxoglutarate + NADPH + H+ (R00264, EC 1.2.1.26). Catalysed by 2,5-dioxopentanoate dehydrogenase: FSB75_01095.
* L-Alanine <=> D-Alanine (R00401, EC 5.1.1.1). Catalysed by Alr-MurF fusion protein: FSB75_11860.
* D-Alanine => D-Alanyl-D-alanine. ATP + 2 D-Alanine <=> ADP + Orthophosphate + D-Alanyl-D-alanine (R01150, EC 6.3.2.4). Catalysed by D-alanine-D-alanine ligase: FSB75_04660.
* L-Aspartate <=> D-Aspartate (R00491, EC 5.1.1.13). Catalysed by aspartate racemase: FSB75_10550.
* D-Glutamine => D-Glutamate. D-Glutamine + H2O <=> D-Glutamate + Ammonia (R01579, EC 3.5.1.2). Catalysed by phosphoribosylformylglycinamidine synthase subunit PurQ / glutaminase: purQ (FSB75_07890).
* D-Glutamate => UDP-N-acetylmuramoyl-L-alanyl-D-glutamate. ATP + UDP-N-acetylmuramoyl-L-alanine + D-Glutamate <=> ADP + Orthophosphate + UDP-N-acetylmuramoyl-L-alanyl-D-glutamate (R02783, EC 6.3.2.9). Catalysed by UDP-N-acetylmuramoylalanine--D-glutamate ligase: murD (FSB75_09055).
* N-Acetyl-D-glutamate <=> N-Acetyl-L-glutamate (R13097, EC 5.1.1.25). Catalysed by L-Ala-D/L-Glu epimerase / N-acetyl-D-glutamate racemase: FSB75_04230, FSB75_13960.
* L-Glutamate <=> D-Glutamate (R00260, EC 5.1.1.3). Catalysed by glutamate racemase: murI (FSB75_13975).
* LL-2,6-Diaminoheptanedioate <=> meso-2,6-Diaminoheptanedioate (R02735, EC 5.1.1.7). Catalysed by diaminopimelate epimerase: FSB75_03850.
* meso-2,6-Diaminoheptanedioate => L-Lysine. meso-2,6-Diaminoheptanedioate <=> L-Lysine + CO2 (R00451, EC 4.1.1.20). Catalysed by diaminopimelate decarboxylase: lysA (FSB75_20860).

The pathway described above: D-Amino acid metabolism - Flavisolibacter ginsenosidimutans
KEGG pathway fgg00470
Class: Metabolism > Metabolism of other amino acids
